One subsystem of AGORA2 Staphylococcus intermedius NCTC 11048, a genome-scale metabolic model of Staphylococcus intermedius NCTC 11048, version 2.01: 4 reactions and 6 genes.

1. 2-oxo-hept-3-ene-1,7-dioate hydratase, EC 4.2.1.-
   2-Oxohept-3-ene-1,7-dioate + H2O => 2,4-Dihydroxyhept-2-enedioate  (cytosol)
   Genes: SINT_RS11155

2. prephenate dehydrogenase, EC 1.3.1.12
   NAD+ + Prephenate => 3-(4-hydroxyphenyl)pyruvate + CO2 + NADH  (cytosol)
   Genes: SINT_RS02995

3. Tyrosine Transaminase, EC 2.6.1.1, 2.6.1.5, 2.6.1.57, 2.6.1.9
   2-Oxoglutarate + L-tyrosine <=> 3-(4-hydroxyphenyl)pyruvate + L-glutamate  (cytosol)
   Genes: (SINT_RS09515 or SINT_RS02150) or (SINT_RS07075 and SINT_RS07555)

4. PrephenateNADP+ oxidoreductase(decarboxylating), EC 1.3.1.13
   NADP+ + Prephenate => 3-(4-hydroxyphenyl)pyruvate + CO2 + NADPH  (cytosol)
   Genes: SINT_RS02995

Subsystem: Tyrosine metabolism